One subsystem of Xam_BiGG_full_media (davidoctaviobotero/Xpm_metabolic_model), a genome-scale metabolic model of Xanthomonas phaseoli pv. manihotis str. CIO151: 7 reactions and 10 genes.
The model file names no subsystems; reactions are grouped by the subsystem or pathway that their identifiers have in BiGG, VMH, KEGG or MetaCyc, so a group may be only a fragment of its pathway.

1. Betaine-aldehyde dehydrogenase, EC 1.2.1.8
   H2O + Betaine aldehyde + Nicotinamide adenine dinucleotide -> Glycine betaine + 2 H+ + Nicotinamide adenine dinucleotide - reduced  (cytosol)
   Genes: 1185660.4.peg.752

2. Glycine-cleavage complex, EC 1.4.4.2
   Lipoylprotein S2X + Glycine -> S Aminomethyldihydrolipoylprotein CH6NS2X + CO2  (cytosol)
   Genes: 1185660.4.peg.3027

3. Glycerate dehydrogenase, mitochondrial, EC 1.1.1.26, 1.1.1.29, 1.1.1.81
   Hydroxypyruvate + Nicotinamide adenine dinucleotide - reduced + H+ -> (R)-Glycerate + Nicotinamide adenine dinucleotide  (cytosol)
   Genes: 1185660.4.peg.2631 or 1185660.4.peg.2631 or 1185660.4.peg.2631

4. Phosphoserine aminotransferase, EC 2.6.1.52
   2-Oxoglutarate + O-Phospho-L-serine <-> 3-Phosphohydroxypyruvate + L-Glutamate  (cytosol)
   Genes: 1185660.4.peg.1509

5. Phosphoserine phosphatase, EC 3.1.3.3
   H2O + O-Phospho-L-serine -> L-Serine + Phosphate  (cytosol)
   Genes: 1185660.4.peg.2954 or (1185660.4.peg.455 or 1185660.4.peg.1624)

6. L-cysteine, EC 4.2.1.22, 4.4.1.1
   L-Serine + H+ + Hydrogen sulfide <-> L-Cysteine + H2O  (cytosol)
   Genes: 1185660.4.peg.4405 or 1185660.4.peg.3491

7. L-threonine 3-dehydrogenase, mitochondrial, EC 1.1.1.103
   Nicotinamide adenine dinucleotide - reduced + H+ + L-2-Amino-3-oxobutanoate <-> L-Threonine + Nicotinamide adenine dinucleotide  (cytosol)
   Genes: 1185660.4.peg.1051 or 1185660.4.peg.1051

Subsystem: Glycine, serine and threonine metabolism